Organism: Arabidopsis thaliana
Source: MapMan bin assignment (MapMan store resource 532)

Subgroup 1 (2):
mtHsc70-1, MTHSC70-2

Subgroup 2 (2):
- GFA2 (gametophytic factor 2)
- ATJ1 (DNAJ heat shock family protein)

Nucleotide exchange factor (2):
- AR192 (Co-chaperone GrpE family protein)
- MGE1 (Co-chaperone GrpE family protein)

MapMan bin: Protein homeostasis > protein quality control > mitochondrial Hsp70 chaperone system
Identifier: 19.1.3
Parent bin: Protein homeostasis > protein quality control
Child terms with annotated genes: Protein homeostasis > protein quality control > mitochondrial Hsp70 chaperone system > chaperone (mtHsc70) (2); Protein homeostasis > protein quality control > mitochondrial Hsp70 chaperone system > co-chaperone (Hsp40) (2); Protein homeostasis > protein quality control > mitochondrial Hsp70 chaperone system > nucleotide exchange factor (MGE) (2)
